Organism: Rhodovulum kholense. Proteins placed by automatic annotation (unreviewed entries).

Sub-pathway: 4-methyl-5-(2-phosphoethyl)-thiazole from 5-(2-hydroxyethyl)-4-methylthiazole
Step 1 of 1: hydroxyethylthiazole kinase (EC 2.7.1.50). Genes: thiM (C8N38_10156, A0A8E3AT20)
  5-(2-hydroxyethyl)-4-methylthiazole + ATP = 4-methyl-5-(2-phosphooxyethyl)-thiazole + ADP + H(+) [RHEA:24212]

Sub-pathway: thiamine phosphate from 4-amino-2-methyl-5-diphosphomethylpyrimidine and 4-methyl-5-(2-phosphoethyl)-thiazole
Step 1 of 1: thiamine phosphate synthase (EC 2.5.1.3). Genes: thiE (C8N38_10155, A0A8E3ASH4)
  2-(2-carboxy-4-methylthiazol-5-yl)ethyl phosphate + 4-amino-2-methyl-5-(diphosphooxymethyl)pyrimidine + 2 H(+) = thiamine phosphate + CO2 + diphosphate [RHEA:47848]
  4-methyl-5-(2-phosphooxyethyl)-thiazole + 4-amino-2-methyl-5-(diphosphooxymethyl)pyrimidine + H(+) = thiamine phosphate + diphosphate [RHEA:22328]
  2-[(2R,5Z)-2-carboxy-4-methylthiazol-5(2H)-ylidene]ethyl phosphate + 4-amino-2-methyl-5-(diphosphooxymethyl)pyrimidine + 2 H(+) = thiamine phosphate + CO2 + diphosphate [RHEA:47844]

Not placed at a step:
Member: phosphomethylpyrimidine synthase (EC 4.1.99.17). Genes: thiC (C8N38_11616, A0A8E2VHI0)
  5-amino-1-(5-phospho-beta-D-ribosyl)imidazole + S-adenosyl-L-methionine = 4-amino-2-methyl-5-(phosphooxymethyl)pyrimidine + CO + 5'-deoxyadenosine + formate + L-methionine + 3 H(+) [RHEA:24840]
Other members. Genes: C8N38_10154 (A0A8E3AS20)

Pathway: thiamine diphosphate biosynthesis (cofactor biosynthesis) in Rhodovulum kholense.
